Propanoate metabolism - Candidatus Odinarchaeum yellowstonii
KEGG pathway oyw00640
Organism: Candidatus Odinarchaeum yellowstonii (Prokaryotes > Archaea > Odinarchaeota > Odinarchaeum)
Derived from the reference map by orthology, which does not show that the pathway is active here.
Only part of this genome's gene assignments is listed here.
Class: Metabolism > Carbohydrate metabolism

## Reactions
* Oxaloacetate + Propanoyl-CoA <=> 2-Methylcitrate. 2-Methylcitrate + CoA <=> Propanoyl-CoA + Oxaloacetate + H2O (R00931, EC 2.3.3.5). Catalysed by 2-methylcitrate synthase: OdinLCB4_005335.
* Propanoyl-CoA <=> Propionyladenylate. Propionyladenylate + CoA <=> AMP + Propanoyl-CoA (R00926, EC 6.2.1.1). Catalysed by acetyl-CoA synthetase: acs (OdinLCB4_005710).
* Propionyladenylate <=> Propanoate. ATP + Propanoate <=> Diphosphate + Propionyladenylate (R01354, EC 6.2.1.1). Catalysed by acetyl-CoA synthetase: acs.
